Organism: Rattus norvegicus (translated from human by orthology)

Regulation collected from pathway and interaction resources:
- Creb1 (Cyclic AMP-responsive element-binding protein 1) activates [this gene product] [SPIKE; PMID 20864035]
- A0A0G2JSI8 regulates transcription of [this gene product] [HTRIdb; PMID 20610535]
- Foxp3 regulates transcription of [this gene product] [HTRIdb; PMID 20554955]

Target: Camkmt
Identifier: B0K012
Protein name: Calmodulin-lysine N-methyltransferase